Organism: Leucosporidium creatinivorum. Proteins placed by automatic annotation (unreviewed entries).

Other members. Genes: BCR35DRAFT_108826 (A0A1Y2G1U6)

Pathway: protein lipoylation via exogenous pathway (protein modification) in Leucosporidium creatinivorum.
